# Mismatch repair - Candidatus Bandiella euplotis
KEGG pathway bwf03430
Organism: Candidatus Bandiella euplotis (Prokaryotes > Bacteria > Alphaproteobacteria > Bandiella)
The steps and any description are KEGG's general ones. This genome's genes are matched to them by orthology.
Only part of this genome's gene assignments is listed here.
Class: Genetic Information Processing > Replication and repair

[Genes]
- Bandiella_00922: DNA ligase [K01972; EC 6.5.1.2]
- Bandiella_00405: DNA polymerase III subunit alpha [K02337; EC 2.7.7.7]
- Bandiella_01176: DNA polymerase III subunit beta [K02338; EC 2.7.7.7]
- Bandiella_01071: DNA polymerase III subunit chi domain protein [K02339; EC 2.7.7.7]
- Bandiella_00242: DNA polymerase III subunit delta [K02340; EC 2.7.7.7]
- Bandiella_00016: DNA polymerase III subunit epsilon [K02342; EC 2.7.7.7]
- Bandiella_00587: DNA polymerase III subunit gamma\/tau [K02343; EC 2.7.7.7]
- Bandiella_01437: DNA mismatch repair protein MutS C-terminal domain protein [K03555]
- Bandiella_01011: DNA mismatch repair protein MutL [K03572]
- Bandiella_01154: Exodeoxyribonuclease 7 large subunit [K03601; EC 3.1.11.6]
- Bandiella_00270: Exodeoxyribonuclease 7 small subunit [K03602; EC 3.1.11.6]
- Bandiella_00803: Exodeoxyribonuclease 7 small subunit [K03602; EC 3.1.11.6]
- Bandiella_00330: DNA helicase II-like protein [K03657; EC 5.6.2.4]
